L-methionine biosynthesis via salvage pathway in Leptospira tipperaryensis

Class: Amino-acid biosynthesis. Proteins placed by automatic annotation (unreviewed entries).

Sub-pathway: L-methionine from S-methyl-5-thio-alpha-D-ribose 1-phosphate
Step 1 of 6: S-methyl-5-thioribose-1-phosphate isomerase (EC 5.3.1.23). Genes: mtnA (A0128_12120, A0A1D7UY58)
  5-(methylsulfanyl)-alpha-D-ribose 1-phosphate = 5-(methylsulfanyl)-D-ribulose 1-phosphate [RHEA:19989]
Step 2 of 6: methylthioribulose 1-phosphate dehydratase (EC 4.2.1.109). Genes: mtnB (A0128_21405, A0A1D7V441)
  5-(methylsulfanyl)-D-ribulose 1-phosphate = 5-methylsulfanyl-2,3-dioxopentyl phosphate + H2O [RHEA:15549]
Step 3 of 6: acireductone synthase (EC 3.1.3.77). Genes: mtnC (A0128_14710, A0A1D7UZI1)
  5-methylsulfanyl-2,3-dioxopentyl phosphate + H2O = 1,2-dihydroxy-5-(methylsulfanyl)pent-1-en-3-one + phosphate [RHEA:21700]
Step 5 of 6: acireductone dioxygenase (Fe(2+)-requiring) (EC 1.13.11.54); acireductone dioxygenase (Ni(2+)-requiring) (EC 1.13.11.53). Genes: mtnD (A0128_21410, A0A1D7V3Z4)
  1,2-dihydroxy-5-(methylsulfanyl)pent-1-en-3-one + O2 = 4-methylsulfanyl-2-oxobutanoate + formate + 2 H(+) [RHEA:24504]
  1,2-dihydroxy-5-(methylsulfanyl)pent-1-en-3-one + O2 = 3-(methylsulfanyl)propanoate + CO + formate + 2 H(+) [RHEA:14161]
